Protein sumoylation in Schizosaccharomyces cryophilus OY26

Class: Protein modification. Proteins placed by automatic annotation (unreviewed entries).

Other members. Genes: SPOG_00726 (S9VS20), SPOG_04136 (S9W2I9), SPOG_03877 (S9W6B1)
